A KEGG organism pathway
Organism: Thermodesulfobium narugense (Prokaryotes > Bacteria > Thermodesulfobiota > Thermodesulfobium)
Projected from a reference pathway through KEGG orthologs, so not all of it need apply to this organism.
Only part of this genome's gene assignments is listed here.

Reactions
  L-Glutamate => L-Glutamyl 5-phosphate. ATP + L-Glutamate <=> ADP + L-Glutamyl 5-phosphate (R00239, EC 2.7.2.11). Catalysed by glutamate 5-kinase: Thena_1360.
  L-Glutamyl 5-phosphate => L-Glutamate 5-semialdehyde. L-Glutamate 5-semialdehyde + Orthophosphate + NADP+ <=> L-Glutamyl 5-phosphate + NADPH + H+ (R03313, EC 1.2.1.41). Catalysed by glutamate-5-semialdehyde dehydrogenase: Thena_1359.

This pathway is Carbapenem biosynthesis - Thermodesulfobium narugense.
KEGG pathway tnr00332
Class: Metabolism > Biosynthesis of other secondary metabolites
